# Circadian rhythm - fly - Mugil cephalus (flathead mullet)
KEGG pathway mcep04711
Organism: Mugil cephalus (flathead mullet) (Eukaryotes > Animals > Fishes > other Teleostei)
The steps and any description are KEGG's general ones. This genome's genes are matched to them by orthology.
Class: Organismal Systems > Environmental adaptation

## Interactions and regulation (reference wiring, genes placed by orthology)
  Key: -> activation, -| inhibition, => induced expression, =| repressed expression, --- binding, -+- dissociation, ..> indirect effect, -/- lost interaction, ... state change.
  csnk1e/124998461 [CSNK1E] phosphorylates per2/125013199 [PER2]
  per2/125013199 [PER2] -> the complex of csnk1e/124998461 [CSNK1E] + per2/125013199 [PER2]
  the complex of csnk1e/124998461 [CSNK1E] + per2/125013199 [PER2] ... the complex of csnk1e/124998461 [CSNK1E] + per2/125013199 [PER2]
  the complex of csnk1e/124998461 [CSNK1E] + per2/125013199 [PER2] ... the complex of csnk1e/124998461 [CSNK1E] + per2/125013199 [PER2]
  the complex of csnk1e/124998461 [CSNK1E] + per2/125013199 [PER2] -| the complex of bmal1a/125000438 [ARNTL] + clockb/clocka
  the complex of bmal1a/125000438 [ARNTL] + clockb/clocka => per2/125013199 [PER2]; hlfa group (hlfa, dbpb, dbpa, hlfb)
  hlfa group => clockb/clocka; bmal1a/125000438 [ARNTL]
  the complex of lsm12b + atxn2l/atxn2 -> per2/125013199 [PER2] (indirect effect)

## Genes
  clockb (125003667): clock circadian regulator b isoform X1 [K02223; EC 2.3.1.48]
  clocka (125009080): circadian locomoter output cycles protein kaput isoform X1 [K02223; EC 2.3.1.48]
  125000438: aryl hydrocarbon receptor nuclear translocator-like protein 2 isoform X1 [K02296]
  bmal1a (125014432): aryl hydrocarbon receptor nuclear translocator-like 1a isoform X1 [K02296]
  per2 (125010538): period circadian protein 2 [K02633]
  125013199: period circadian protein 2 [K02633]
  gsk3ba (125017729): glycogen synthase kinase-3 beta isoform X1 [K03083; EC 2.7.11.26]
  124998461: casein kinase I [K08960; EC 2.7.11.1]
  csnk1e (125022869): casein kinase I isoform X1 [K08960; EC 2.7.11.1]
  hlfa (124998442): HLF transcription factor, PAR bZIP family member A [K09057]
  dbpb (125016858): D site albumin promoter binding protein b isoform X1 [K09057]
  dbpa (125020481): D site albumin promoter binding protein A [K09057]
  hlfb (125022399): HLF transcription factor, PAR bZIP family member b isoform X1 [K09057]
  atxn2l (124997590): ataxin-2 [K23625]
  atxn2 (125012604): ataxin-2 [K23625]
  lsm12b (125022289): protein LSM12 [K23643]
